MapMan bin: Protein modification > phosphorylation > protein serine/threonine phosphatase superfamily > PPP Fe-Zn-dependent phosphatase families > PPKL-class phosphatase (BSU/BSL)
Species: Lonicera japonica
Database: MapMan bin assignment (PLAZA 5.0)
Identifier: 18.4.25.1.7
Parent bin: Protein modification > phosphorylation > protein serine/threonine phosphatase superfamily > PPP Fe-Zn-dependent phosphatase families

Genes assigned to this bin (4):
- Lj1A40G74
- Lj1C269G3
- Lj2A955G24
- Lj2C1183G1
